Peptidoglycan biosynthesis in Candidatus Nanosynbacter featherlites

Class: Cell wall biogenesis. Proteins placed by automatic annotation (unreviewed entries).

Member: UDP-N-acetylmuramate dehydrogenase (EC 1.3.1.98). Genes: murB (FBF37_03140, A0A4P9A3P7)
  UDP-N-acetyl-alpha-D-muramate + NADP(+) = UDP-N-acetyl-3-O-(1-carboxyvinyl)-alpha-D-glucosamine + NADPH + H(+) [RHEA:12248]
Member: UDP-N-acetylmuramoyl-L-alanine--D-glutamate ligase (EC 6.3.2.9). Genes: murD (FBF37_01030, A0A4V1GDK0)
  UDP-N-acetyl-alpha-D-muramoyl-L-alanine + D-glutamate + ATP = UDP-N-acetyl-alpha-D-muramoyl-L-alanyl-D-glutamate + ADP + phosphate + H(+) [RHEA:16429]
Member: phospho-N-acetylmuramoyl-pentapeptide-transferase (EC 2.7.8.13). Genes: mraY (FBF37_01205, A0A4P9A2R9)
  UDP-N-acetyl-alpha-D-muramoyl-L-alanyl-gamma-D-glutamyl-meso-2,6-diaminopimeloyl-D-alanyl-D-alanine + di-trans,octa-cis-undecaprenyl phosphate = di-trans,octa-cis-undecaprenyl diphospho-N-acetyl-alpha-D-muramoyl-L-alanyl-D-glutamyl-meso-2,6-diaminopimeloyl-D-alanyl-D-alanine + UMP [RHEA:28386]
Member: undecaprenyldiphospho-muramoylpentapeptide beta-N-acetylglucosaminyltransferase (EC 2.4.1.227). Genes: murG (FBF37_01215, A0A4P9A2T9)
  di-trans,octa-cis-undecaprenyl diphospho-N-acetyl-alpha-D-muramoyl-L-alanyl-D-glutamyl-meso-2,6-diaminopimeloyl-D-alanyl-D-alanine + UDP-N-acetyl-alpha-D-glucosamine = di-trans,octa-cis-undecaprenyl diphospho-[N-acetyl-alpha-D-glucosaminyl-(1->4)]-N-acetyl-alpha-D-muramoyl-L-alanyl-D-glutamyl-meso-2,6-diaminopimeloyl-D-alanyl-D-alanine + UDP + H(+) [RHEA:31227]
Member: lipid II isoglutaminyl synthase (glutamine-hydrolyzing) (EC 6.3.5.13); glutaminase (EC 3.5.1.2). Genes: gatD (FBF37_03170, A0A4P9A3N3)
  beta-D-GlcNAc-(1->4)-Mur2Ac(oyl-L-Ala-gamma-D-Glu-L-Lys-D-Ala-D-Ala)-di-trans,octa-cis-undecaprenyl diphosphate + L-glutamine + ATP + H2O = beta-D-GlcNAc-(1->4)-Mur2Ac(oyl-L-Ala-D-isoglutaminyl-L-Lys-D-Ala-D-Ala)-di-trans,octa-cis-undecaprenyl diphosphate + L-glutamate + ADP + phosphate + H(+) [RHEA:57928]
  L-glutamine + H2O = L-glutamate + NH4(+) [RHEA:15889]
Member: lipid II isoglutaminyl synthase (glutamine-hydrolyzing) (EC 6.3.5.13). Genes: murT (FBF37_03165, A0A4P9A3P6)
  beta-D-GlcNAc-(1->4)-Mur2Ac(oyl-L-Ala-gamma-D-Glu-L-Lys-D-Ala-D-Ala)-di-trans,octa-cis-undecaprenyl diphosphate + L-glutamine + ATP + H2O = beta-D-GlcNAc-(1->4)-Mur2Ac(oyl-L-Ala-D-isoglutaminyl-L-Lys-D-Ala-D-Ala)-di-trans,octa-cis-undecaprenyl diphosphate + L-glutamate + ADP + phosphate + H(+) [RHEA:57928]
  beta-D-GlcNAc-(1->4)-Mur2Ac(oyl-L-Ala-gamma-D-Glu-L-Lys-D-Ala-D-Ala)-di-trans,octa-cis-undecaprenyl diphosphate + ATP = beta-D-GlcNAc-(1->4)-Mur2Ac(oyl-L-Ala-gamma-D-O-P-Glu-L-Lys-D-Ala-D-Ala)-di-trans,octa-cis-undecaprenyl diphosphate + ADP [RHEA:59488]
  beta-D-GlcNAc-(1->4)-Mur2Ac(oyl-L-Ala-gamma-D-O-P-Glu-L-Lys-D-Ala-D-Ala)-di-trans,octa-cis-undecaprenyl diphosphate + NH4(+) = beta-D-GlcNAc-(1->4)-Mur2Ac(oyl-L-Ala-D-isoglutaminyl-L-Lys-D-Ala-D-Ala)-di-trans,octa-cis-undecaprenyl diphosphate + phosphate + H(+) [RHEA:57932]
Other members. Genes: FBF37_00155 (A0A4P9A2A6)
